Glycerophospholipid metabolism in Ogataea polymorpha (part 4 of 4)
Subsystem of BIOMASS (hanpo-GEM), a genome-scale metabolic model of Ogataea polymorpha. It holds 557 reactions and 31 genes.

reaction | equation | compartment | EC | gene rule | PMID
r_2575: CL synthase (1-16:0, 2-18:1, 3-18:1, 4-16:1), mitochondrial membrane | CDP-diacylglycerol (1-16:0, 2-18:1) + phosphatidylglycerol (1-18:1, 2-16:1) => H+ + CMP + cardiolipin (1-16:0, 2-18:1, 3-18:1, 4-16:1) | mitochondrial membrane | 2.7.8.41 | Hanpo2_97158 | -
r_2581: CL synthase (1-16:1, 2-18:1, 3-18:1, 4-16:1), mitochondrial membrane | CDP-diacylglycerol (1-16:1, 2-18:1) + phosphatidylglycerol (1-18:1, 2-16:1) => H+ + CMP + cardiolipin (1-16:1, 2-18:1, 3-18:1, 4-16:1) | mitochondrial membrane | 2.7.8.41 | Hanpo2_97158 | -
r_2570: CL synthase (1-18:1, 2-16:1, 3-16:0, 4-18:1), mitochondrial membrane | CDP-diacylglycerol (1-18:1, 2-16:1) + phosphatidylglycerol (1-16:0, 2-18:1) => H+ + CMP + cardiolipin (1-18:1, 2-16:1, 3-16:0, 4-18:1) | mitochondrial membrane | 2.7.8.41 | Hanpo2_97158 | -
r_2571: CL synthase (1-18:1, 2-16:1, 3-16:1, 4-18:1), mitochondrial membrane | CDP-diacylglycerol (1-18:1, 2-16:1) + phosphatidylglycerol (1-16:1, 2-18:1) => H+ + CMP + cardiolipin (1-18:1, 2-16:1, 3-16:1, 4-18:1) | mitochondrial membrane | 2.7.8.41 | Hanpo2_97158 | -
r_2444: CDP-diacylglycerol synthase (1-16:0, 2-18:1), mitochondrial membrane | CTP + H+ + phosphatidate (1-16:0, 2-18:1) <=> diphosphate + CDP-diacylglycerol (1-16:0, 2-18:1) | mitochondrial membrane | 2.7.7.41 | Hanpo2_80848 | -
r_2540: phosphatidylglycerolphosphate synthase (1-16:0, 2-18:1), mitochondrial membrane | CDP-diacylglycerol (1-16:0, 2-18:1) + glycerol 3-phosphate => H+ + CMP + 3-(3-sn-phosphatidyl)-sn-glycerol 1-phosphate (1-16:0, 2-18:1) | mitochondrial membrane | 2.7.8.5 | Hanpo2_49985 | -
r_2546: PGP phosphatase (1-16:0, 2-18:1), mitochondrial membrane | 3-(3-sn-phosphatidyl)-sn-glycerol 1-phosphate (1-16:0, 2-18:1) + H2O => phosphate + phosphatidylglycerol (1-16:0, 2-18:1) | mitochondrial membrane | 3.1.3.27 | Hanpo2_16832 | -
r_2576: CL synthase (1-16:0, 2-18:1, 3-16:0, 4-18:1), mitochondrial membrane | CDP-diacylglycerol (1-16:0, 2-18:1) + phosphatidylglycerol (1-16:0, 2-18:1) => H+ + CMP + cardiolipin (1-16:0, 2-18:1, 3-16:0, 4-18:1) | mitochondrial membrane | 2.7.8.41 | Hanpo2_97158 | -
r_2600: CL (1-16:0, 2-18:1, 3-16:0, 4-18:1) phospholipase (1-position), mitochondrial membrane | H2O + cardiolipin (1-16:0, 2-18:1, 3-16:0, 4-18:1) => H+ + palmitate + monolysocardiolipin (2-18:1, 3-16:0, 4-18:1) | mitochondrial membrane | 3.5.1.- | Hanpo2_44972 | -
r_2616: CL (1-16:0, 2-18:1, 3-16:0, 4-18:1) phospholipase (3-position), mitochondrial membrane | H2O + cardiolipin (1-16:0, 2-18:1, 3-16:0, 4-18:1) => H+ + palmitate + monolysocardiolipin (1-16:0, 2-18:1, 4-18:1) | mitochondrial membrane | 3.5.1.- | Hanpo2_44972 | -
r_2582: CL synthase (1-16:1, 2-18:1, 3-16:0, 4-18:1), mitochondrial membrane | CDP-diacylglycerol (1-16:1, 2-18:1) + phosphatidylglycerol (1-16:0, 2-18:1) => H+ + CMP + cardiolipin (1-16:1, 2-18:1, 3-16:0, 4-18:1) | mitochondrial membrane | 2.7.8.41 | Hanpo2_97158 | -
r_2577: CL synthase (1-16:0, 2-18:1, 3-16:1, 4-18:1), mitochondrial membrane | CDP-diacylglycerol (1-16:0, 2-18:1) + phosphatidylglycerol (1-16:1, 2-18:1) => H+ + CMP + cardiolipin (1-16:0, 2-18:1, 3-16:1, 4-18:1) | mitochondrial membrane | 2.7.8.41 | Hanpo2_97158 | -
r_2445: CDP-diacylglycerol synthase (1-16:1, 2-18:1), mitochondrial membrane | CTP + H+ + phosphatidate (1-16:1, 2-18:1) <=> diphosphate + CDP-diacylglycerol (1-16:1, 2-18:1) | mitochondrial membrane | 2.7.7.41 | Hanpo2_80848 | -
r_2541: phosphatidylglycerolphosphate synthase (1-16:1, 2-18:1), mitochondrial membrane | CDP-diacylglycerol (1-16:1, 2-18:1) + glycerol 3-phosphate => H+ + CMP + 3-(3-sn-phosphatidyl)-sn-glycerol 1-phosphate (1-16:1, 2-18:1) | mitochondrial membrane | 2.7.8.5 | Hanpo2_49985 | -
r_2547: PGP phosphatase (1-16:1, 2-18:1), mitochondrial membrane | 3-(3-sn-phosphatidyl)-sn-glycerol 1-phosphate (1-16:1, 2-18:1) + H2O => phosphate + phosphatidylglycerol (1-16:1, 2-18:1) | mitochondrial membrane | 3.1.3.27 | Hanpo2_16832 | -
r_2583: CL synthase (1-16:1, 2-18:1, 3-16:1, 4-18:1), mitochondrial membrane | CDP-diacylglycerol (1-16:1, 2-18:1) + phosphatidylglycerol (1-16:1, 2-18:1) => H+ + CMP + cardiolipin (1-16:1, 2-18:1, 3-16:1, 4-18:1) | mitochondrial membrane | 2.7.8.41 | Hanpo2_97158 | -
r_2464: PS decarboxylase (1-16:0, 2-16:1), mitochondrial membrane | H+ + phosphatidyl-L-serine (1-16:0, 2-16:1) => CO2 + phosphatidylethanolamine (1-16:0, 2-16:1) | mitochondrial membrane | 4.1.1.65 | Hanpo2_15833 | -
r_2465: PS decarboxylase (1-16:1, 2-16:1), mitochondrial membrane | H+ + phosphatidyl-L-serine (1-16:1, 2-16:1) => CO2 + phosphatidylethanolamine (1-16:1, 2-16:1) | mitochondrial membrane | 4.1.1.65 | Hanpo2_15833 | -
r_2466: PS decarboxylase (1-18:0, 2-16:1), mitochondrial membrane | H+ + phosphatidyl-L-serine (1-18:0, 2-16:1) => CO2 + phosphatidylethanolamine (1-18:0, 2-16:1) | mitochondrial membrane | 4.1.1.65 | Hanpo2_15833 | -
r_2467: PS decarboxylase (1-18:1, 2-16:1), mitochondrial membrane | H+ + phosphatidyl-L-serine (1-18:1, 2-16:1) => CO2 + phosphatidylethanolamine (1-18:1, 2-16:1) | mitochondrial membrane | 4.1.1.65 | Hanpo2_15833 | -
r_2468: PS decarboxylase (1-16:0, 2-18:1), mitochondrial membrane | H+ + phosphatidyl-L-serine (1-16:0, 2-18:1) => CO2 + phosphatidylethanolamine (1-16:0, 2-18:1) | mitochondrial membrane | 4.1.1.65 | Hanpo2_15833 | -
r_2469: PS decarboxylase (1-16:1, 2-18:1), mitochondrial membrane | H+ + phosphatidyl-L-serine (1-16:1, 2-18:1) => CO2 + phosphatidylethanolamine (1-16:1, 2-18:1) | mitochondrial membrane | 4.1.1.65 | Hanpo2_15833 | -
r_2470: PS decarboxylase (1-18:0, 2-18:1), mitochondrial membrane | H+ + phosphatidyl-L-serine (1-18:0, 2-18:1) => CO2 + phosphatidylethanolamine (1-18:0, 2-18:1) | mitochondrial membrane | 4.1.1.65 | Hanpo2_15833 | -
r_2471: PS decarboxylase (1-18:1, 2-18:1), mitochondrial membrane | H+ + phosphatidyl-L-serine (1-18:1, 2-18:1) => CO2 + phosphatidylethanolamine (1-18:1, 2-18:1) | mitochondrial membrane | 4.1.1.65 | Hanpo2_15833 | -
r_2472: PS decarboxylase (1-16:0, 2-16:1), Golgi membrane | phosphatidyl-L-serine (1-16:0, 2-16:1) + H+ => CO2 + phosphatidylethanolamine (1-16:0, 2-16:1) | Golgi membrane | 4.1.1.65 | Hanpo2_80959 | -
r_2473: PS decarboxylase (1-16:1, 2-16:1), Golgi membrane | H+ + phosphatidyl-L-serine (1-16:1, 2-16:1) => CO2 + phosphatidylethanolamine (1-16:1, 2-16:1) | Golgi membrane | 4.1.1.65 | Hanpo2_80959 | -
r_2474: PS decarboxylase (1-18:0, 2-16:1), Golgi membrane | H+ + phosphatidyl-L-serine (1-18:0, 2-16:1) => CO2 + phosphatidylethanolamine (1-18:0, 2-16:1) | Golgi membrane | 4.1.1.65 | Hanpo2_80959 | -
r_2475: PS decarboxylase (1-18:1, 2-16:1), Golgi membrane | H+ + phosphatidyl-L-serine (1-18:1, 2-16:1) => CO2 + phosphatidylethanolamine (1-18:1, 2-16:1) | Golgi membrane | 4.1.1.65 | Hanpo2_80959 | -
r_2476: PS decarboxylase (1-16:0, 2-18:1), Golgi membrane | H+ + phosphatidyl-L-serine (1-16:0, 2-18:1) => CO2 + phosphatidylethanolamine (1-16:0, 2-18:1) | Golgi membrane | 4.1.1.65 | Hanpo2_80959 | -
r_2477: PS decarboxylase (1-16:1, 2-18:1), Golgi membrane | H+ + phosphatidyl-L-serine (1-16:1, 2-18:1) => CO2 + phosphatidylethanolamine (1-16:1, 2-18:1) | Golgi membrane | 4.1.1.65 | Hanpo2_80959 | -
r_2478: PS decarboxylase (1-18:0, 2-18:1), Golgi membrane | H+ + phosphatidyl-L-serine (1-18:0, 2-18:1) => CO2 + phosphatidylethanolamine (1-18:0, 2-18:1) | Golgi membrane | 4.1.1.65 | Hanpo2_80959 | -
r_2479: PS decarboxylase (1-18:1, 2-18:1), Golgi membrane | H+ + phosphatidyl-L-serine (1-18:1, 2-18:1) => CO2 + phosphatidylethanolamine (1-18:1, 2-18:1) | Golgi membrane | 4.1.1.65 | Hanpo2_80959 | -
r_2480: PS decarboxylase (1-16:0, 2-16:1), vacuolar membrane | phosphatidyl-L-serine (1-16:0, 2-16:1) + H+ => CO2 + phosphatidylethanolamine (1-16:0, 2-16:1) | vacuolar membrane | 4.1.1.65 | Hanpo2_80959 | -
r_2481: PS decarboxylase (1-16:1, 2-16:1), vacuolar membrane | H+ + phosphatidyl-L-serine (1-16:1, 2-16:1) => CO2 + phosphatidylethanolamine (1-16:1, 2-16:1) | vacuolar membrane | 4.1.1.65 | Hanpo2_80959 | -
r_2482: PS decarboxylase (1-18:0, 2-16:1), vacuolar membrane | H+ + phosphatidyl-L-serine (1-18:0, 2-16:1) => CO2 + phosphatidylethanolamine (1-18:0, 2-16:1) | vacuolar membrane | 4.1.1.65 | Hanpo2_80959 | -
r_2483: PS decarboxylase (1-18:1, 2-16:1), vacuolar membrane | H+ + phosphatidyl-L-serine (1-18:1, 2-16:1) => CO2 + phosphatidylethanolamine (1-18:1, 2-16:1) | vacuolar membrane | 4.1.1.65 | Hanpo2_80959 | -
r_2484: PS decarboxylase (1-16:0, 2-18:1), vacuolar membrane | H+ + phosphatidyl-L-serine (1-16:0, 2-18:1) => CO2 + phosphatidylethanolamine (1-16:0, 2-18:1) | vacuolar membrane | 4.1.1.65 | Hanpo2_80959 | -
r_2485: PS decarboxylase (1-16:1, 2-18:1), vacuolar membrane | H+ + phosphatidyl-L-serine (1-16:1, 2-18:1) => CO2 + phosphatidylethanolamine (1-16:1, 2-18:1) | vacuolar membrane | 4.1.1.65 | Hanpo2_80959 | -
r_2486: PS decarboxylase (1-18:0, 2-18:1), vacuolar membrane | H+ + phosphatidyl-L-serine (1-18:0, 2-18:1) => CO2 + phosphatidylethanolamine (1-18:0, 2-18:1) | vacuolar membrane | 4.1.1.65 | Hanpo2_80959 | -
r_2487: PS decarboxylase (1-18:1, 2-18:1), vacuolar membrane | H+ + phosphatidyl-L-serine (1-18:1, 2-18:1) => CO2 + phosphatidylethanolamine (1-18:1, 2-18:1) | vacuolar membrane | 4.1.1.65 | Hanpo2_80959 | -
r_3034: PC phospholipase B (1-16:0, 2-16:1), cell envelope | phosphatidylcholine (1-16:0, 2-16:1) + H2O => H+ + 1-acylglycerophosphocholine (16:0) + palmitoleate | cell envelope | 3.1.1.5 | Hanpo2_15456 | -
r_3042: LPC phospholipase B (16:0), cell envelope | H2O + 1-acylglycerophosphocholine (16:0) => H+ + sn-glycero-3-phosphocholine + palmitate | cell envelope | 3.1.1.5 | Hanpo2_15456 | -
r_3035: PC phospholipase B (1-16:1, 2-16:1), cell envelope | H2O + phosphatidylcholine (1-16:1, 2-16:1) => H+ + palmitoleate + 1-acylglycerophosphocholine (16:1) | cell envelope | 3.1.1.5 | Hanpo2_15456 | -
r_3043: LPC phospholipase B (16:1), cell envelope | H2O + 1-acylglycerophosphocholine (16:1) => H+ + sn-glycero-3-phosphocholine + palmitoleate | cell envelope | 3.1.1.5 | Hanpo2_15456 | -
r_3036: PC phospholipase B (1-18:0, 2-16:1), cell envelope | H2O + phosphatidylcholine (1-18:0, 2-16:1) => H+ + palmitoleate + 1-acylglycerophosphocholine (18:0) | cell envelope | 3.1.1.5 | Hanpo2_15456 | -
r_3044: LPC phospholipase B (18:0), cell envelope | H2O + 1-acylglycerophosphocholine (18:0) => H+ + sn-glycero-3-phosphocholine + stearate | cell envelope | 3.1.1.5 | Hanpo2_15456 | -
r_3037: PC phospholipase B (1-18:1, 2-16:1), cell envelope | H2O + phosphatidylcholine (1-18:1, 2-16:1) => H+ + palmitoleate + 1-acylglycerophosphocholine (18:1) | cell envelope | 3.1.1.5 | Hanpo2_15456 | -
r_3045: LPC phospholipase B (18:1), cell envelope | H2O + 1-acylglycerophosphocholine (18:1) => H+ + sn-glycero-3-phosphocholine + oleate | cell envelope | 3.1.1.5 | Hanpo2_15456 | -
r_3038: PC phospholipase B (1-16:0, 2-18:1), cell envelope | H2O + phosphatidylcholine (1-16:0, 2-18:1) => H+ + 1-acylglycerophosphocholine (16:0) + oleate | cell envelope | 3.1.1.5 | Hanpo2_15456 | -
r_3039: PC phospholipase B (1-16:1, 2-18:1), cell envelope | H2O + phosphatidylcholine (1-16:1, 2-18:1) => H+ + 1-acylglycerophosphocholine (16:1) + oleate | cell envelope | 3.1.1.5 | Hanpo2_15456 | -
r_3040: PC phospholipase B (1-18:0, 2-18:1), cell envelope | H2O + phosphatidylcholine (1-18:0, 2-18:1) => H+ + 1-acylglycerophosphocholine (18:0) + oleate | cell envelope | 3.1.1.5 | Hanpo2_15456 | -
r_3041: PC phospholipase B (1-18:1, 2-18:1), cell envelope | H2O + phosphatidylcholine (1-18:1, 2-18:1) => H+ + 1-acylglycerophosphocholine (18:1) + oleate | cell envelope | 3.1.1.5 | Hanpo2_15456 | -
r_3046: PE phospholipase B (1-16:0, 2-16:1), cell envelope | H2O + phosphatidylethanolamine (1-16:0, 2-16:1) => H+ + palmitoleate + 1-acylglycerophosphoethanolamine (16:0) | cell envelope | 3.1.1.5 | Hanpo2_15456 or Hanpo2_15456 | -
r_3054: LPE phospholipase B (16:0), cell envelope | H2O + 1-acylglycerophosphoethanolamine (16:0) => H+ + palmitate + sn-glycero-3-phosphoethanolamine | cell envelope | 3.1.1.5 | Hanpo2_15456 or Hanpo2_15456 | -
r_3047: PE phospholipase B (1-16:1, 2-16:1), cell envelope | H2O + phosphatidylethanolamine (1-16:1, 2-16:1) => H+ + palmitoleate + 1-acylglycerophosphoethanolamine (16:1) | cell envelope | 3.1.1.5 | Hanpo2_15456 or Hanpo2_15456 | -
r_3055: LPE phospholipase B (16:1), cell envelope | H2O + 1-acylglycerophosphoethanolamine (16:1) => H+ + palmitoleate + sn-glycero-3-phosphoethanolamine | cell envelope | 3.1.1.5 | Hanpo2_15456 or Hanpo2_15456 | -
r_3048: PE phospholipase B (1-18:0, 2-16:1), cell envelope | H2O + phosphatidylethanolamine (1-18:0, 2-16:1) => H+ + palmitoleate + 1-acylglycerophosphoethanolamine (18:0) | cell envelope | 3.1.1.5 | Hanpo2_15456 or Hanpo2_15456 | -
r_3056: LPE phospholipase B (18:0), cell envelope | H2O + 1-acylglycerophosphoethanolamine (18:0) => H+ + stearate + sn-glycero-3-phosphoethanolamine | cell envelope | 3.1.1.5 | Hanpo2_15456 or Hanpo2_15456 | -
r_3049: PE phospholipase B (1-18:1, 2-16:1), cell envelope | H2O + phosphatidylethanolamine (1-18:1, 2-16:1) => H+ + palmitoleate + 1-acylglycerophosphoethanolamine (18:1) | cell envelope | 3.1.1.5 | Hanpo2_15456 or Hanpo2_15456 | -
r_3057: LPE phospholipase B (18:1), cell envelope | H2O + 1-acylglycerophosphoethanolamine (18:1) => H+ + oleate + sn-glycero-3-phosphoethanolamine | cell envelope | 3.1.1.5 | Hanpo2_15456 or Hanpo2_15456 | -
r_3050: PE phospholipase B (1-16:0, 2-18:1), cell envelope | H2O + phosphatidylethanolamine (1-16:0, 2-18:1) => H+ + oleate + 1-acylglycerophosphoethanolamine (16:0) | cell envelope | 3.1.1.5 | Hanpo2_15456 or Hanpo2_15456 | -
r_3051: PE phospholipase B (1-16:1, 2-18:1), cell envelope | H2O + phosphatidylethanolamine (1-16:1, 2-18:1) => H+ + oleate + 1-acylglycerophosphoethanolamine (16:1) | cell envelope | 3.1.1.5 | Hanpo2_15456 or Hanpo2_15456 | -
r_3052: PE phospholipase B (1-18:0, 2-18:1), cell envelope | H2O + phosphatidylethanolamine (1-18:0, 2-18:1) => H+ + oleate + 1-acylglycerophosphoethanolamine (18:0) | cell envelope | 3.1.1.5 | Hanpo2_15456 or Hanpo2_15456 | -
r_3053: PE phospholipase B (1-18:1, 2-18:1), cell envelope | H2O + phosphatidylethanolamine (1-18:1, 2-18:1) => H+ + oleate + 1-acylglycerophosphoethanolamine (18:1) | cell envelope | 3.1.1.5 | Hanpo2_15456 or Hanpo2_15456 | -
r_3058: PS phospholipase B (1-16:0, 2-16:1), cell envelope | H2O + phosphatidyl-L-serine (1-16:0, 2-16:1) => H+ + palmitoleate + 1-acylglycerophosphoserine (16:0) | cell envelope | 3.1.1.5 | Hanpo2_15456 or Hanpo2_15456 | -
r_3066: LPS phospholipase B (16:0), cell envelope | H2O + 1-acylglycerophosphoserine (16:0) => H+ + palmitate + sn-glycero-3-phosphoserine | cell envelope | 3.1.1.5 | Hanpo2_15456 or Hanpo2_15456 | -
r_3059: PS phospholipase B (1-16:1, 2-16:1), cell envelope | H2O + phosphatidyl-L-serine (1-16:1, 2-16:1) => H+ + palmitoleate + 1-acylglycerophosphoserine (16:1) | cell envelope | 3.1.1.5 | Hanpo2_15456 or Hanpo2_15456 | -
r_3067: LPS phospholipase B (16:1), cell envelope | H2O + 1-acylglycerophosphoserine (16:1) => H+ + palmitoleate + sn-glycero-3-phosphoserine | cell envelope | 3.1.1.5 | Hanpo2_15456 or Hanpo2_15456 | -
r_3060: PS phospholipase B (1-18:0, 2-16:1), cell envelope | H2O + phosphatidyl-L-serine (1-18:0, 2-16:1) => H+ + palmitoleate + 1-acylglycerophosphoserine (18:0) | cell envelope | 3.1.1.5 | Hanpo2_15456 or Hanpo2_15456 | -
r_3068: LPS phospholipase B (18:0), cell envelope | H2O + 1-acylglycerophosphoserine (18:0) => H+ + stearate + sn-glycero-3-phosphoserine | cell envelope | 3.1.1.5 | Hanpo2_15456 or Hanpo2_15456 | -
r_3061: PS phospholipase B (1-18:1, 2-16:1), cell envelope | H2O + phosphatidyl-L-serine (1-18:1, 2-16:1) => H+ + palmitoleate + 1-acylglycerophosphoserine (18:1) | cell envelope | 3.1.1.5 | Hanpo2_15456 or Hanpo2_15456 | -
r_3069: LPS phospholipase B (18:1), cell envelope | H2O + 1-acylglycerophosphoserine (18:1) => H+ + oleate + sn-glycero-3-phosphoserine | cell envelope | 3.1.1.5 | Hanpo2_15456 or Hanpo2_15456 | -
r_3062: PS phospholipase B (1-16:0, 2-18:1), cell envelope | H2O + phosphatidyl-L-serine (1-16:0, 2-18:1) => H+ + oleate + 1-acylglycerophosphoserine (16:0) | cell envelope | 3.1.1.5 | Hanpo2_15456 or Hanpo2_15456 | -
r_3063: PS phospholipase B (1-16:1, 2-18:1), cell envelope | H2O + phosphatidyl-L-serine (1-16:1, 2-18:1) => H+ + oleate + 1-acylglycerophosphoserine (16:1) | cell envelope | 3.1.1.5 | Hanpo2_15456 or Hanpo2_15456 | -
r_3064: PS phospholipase B (1-18:0, 2-18:1), cell envelope | H2O + phosphatidyl-L-serine (1-18:0, 2-18:1) => H+ + oleate + 1-acylglycerophosphoserine (18:0) | cell envelope | 3.1.1.5 | Hanpo2_15456 or Hanpo2_15456 | -
r_3065: PS phospholipase B (1-18:1, 2-18:1), cell envelope | H2O + phosphatidyl-L-serine (1-18:1, 2-18:1) => H+ + oleate + 1-acylglycerophosphoserine (18:1) | cell envelope | 3.1.1.5 | Hanpo2_15456 or Hanpo2_15456 | -
r_3070: PI phospholipase B (1-16:0, 2-16:1), cell envelope | 1-phosphatidyl-1D-myo-inositol (1-16:0, 2-16:1) + H2O => H+ + palmitoleate + 1-acylglycerophosphoinositol (16:0) | cell envelope | 3.1.1.5 | Hanpo2_15456 | -
r_3078: LPI phospholipase B (16:0), cell envelope | H2O + 1-acylglycerophosphoinositol (16:0) => H+ + palmitate + 1-(sn-glycero-3-phospho)-1D-myo-inositol | cell envelope | 3.1.1.5 | Hanpo2_15456 | -
r_3071: PI phospholipase B (1-16:1, 2-16:1), cell envelope | 1-phosphatidyl-1D-myo-inositol (1-16:1, 2-16:1) + H2O => H+ + palmitoleate + 1-acylglycerophosphoinositol (16:1) | cell envelope | 3.1.1.5 | Hanpo2_15456 | -
r_3079: LPI phospholipase B (16:1), cell envelope | H2O + 1-acylglycerophosphoinositol (16:1) => H+ + palmitoleate + 1-(sn-glycero-3-phospho)-1D-myo-inositol | cell envelope | 3.1.1.5 | Hanpo2_15456 | -
r_3072: PI phospholipase B (1-18:0, 2-16:1), cell envelope | 1-phosphatidyl-1D-myo-inositol (1-18:0, 2-16:1) + H2O => H+ + palmitoleate + 1-acylglycerophosphoinositol (18:0) | cell envelope | 3.1.1.5 | Hanpo2_15456 | -
r_3080: LPI phospholipase B (18:0), cell envelope | H2O + 1-acylglycerophosphoinositol (18:0) => H+ + stearate + 1-(sn-glycero-3-phospho)-1D-myo-inositol | cell envelope | 3.1.1.5 | Hanpo2_15456 | -
r_3073: PI phospholipase B (1-18:1, 2-16:1), cell envelope | 1-phosphatidyl-1D-myo-inositol (1-18:1, 2-16:1) + H2O => H+ + palmitoleate + 1-acylglycerophosphoinositol (18:1) | cell envelope | 3.1.1.5 | Hanpo2_15456 | -
r_3081: LPI phospholipase B (18:1), cell envelope | H2O + 1-acylglycerophosphoinositol (18:1) => H+ + oleate + 1-(sn-glycero-3-phospho)-1D-myo-inositol | cell envelope | 3.1.1.5 | Hanpo2_15456 | -
r_3074: PI phospholipase B (1-16:0, 2-18:1), cell envelope | 1-phosphatidyl-1D-myo-inositol (1-16:0, 2-18:1) + H2O => H+ + oleate + 1-acylglycerophosphoinositol (16:0) | cell envelope | 3.1.1.5 | Hanpo2_15456 | -
r_3075: PI phospholipase B (1-16:1, 2-18:1), cell envelope | 1-phosphatidyl-1D-myo-inositol (1-16:1, 2-18:1) + H2O => H+ + oleate + 1-acylglycerophosphoinositol (16:1) | cell envelope | 3.1.1.5 | Hanpo2_15456 | -
r_3076: PI phospholipase B (1-18:0, 2-18:1), cell envelope | 1-phosphatidyl-1D-myo-inositol (1-18:0, 2-18:1) + H2O => H+ + oleate + 1-acylglycerophosphoinositol (18:0) | cell envelope | 3.1.1.5 | Hanpo2_15456 | -
r_3077: PI phospholipase B (1-18:1, 2-18:1), cell envelope | 1-phosphatidyl-1D-myo-inositol (1-18:1, 2-18:1) + H2O => H+ + oleate + 1-acylglycerophosphoinositol (18:1) | cell envelope | 3.1.1.5 | Hanpo2_15456 | -
r_3104: PC phospholipase D (1-16:0, 2-16:1), cell envelope | phosphatidylcholine (1-16:0, 2-16:1) + H2O => choline + H+ + phosphatidate (1-16:0, 2-16:1) | cell envelope | 3.1.4.4 | Hanpo2_97364 | -
r_3105: PC phospholipase D (1-16:1, 2-16:1), cell envelope | H2O + phosphatidylcholine (1-16:1, 2-16:1) => choline + H+ + phosphatidate (1-16:1, 2-16:1) | cell envelope | 3.1.4.4 | Hanpo2_97364 | -
r_3106: PC phospholipase D (1-18:0, 2-16:1), cell envelope | H2O + phosphatidylcholine (1-18:0, 2-16:1) => choline + H+ + phosphatidate (1-18:0, 2-16:1) | cell envelope | 3.1.4.4 | Hanpo2_97364 | -
r_3107: PC phospholipase D (1-18:1, 2-16:1), cell envelope | H2O + phosphatidylcholine (1-18:1, 2-16:1) => choline + H+ + phosphatidate (1-18:1, 2-16:1) | cell envelope | 3.1.4.4 | Hanpo2_97364 | -
r_3108: PC phospholipase D (1-16:0, 2-18:1), cell envelope | H2O + phosphatidylcholine (1-16:0, 2-18:1) => choline + H+ + phosphatidate (1-16:0, 2-18:1) | cell envelope | 3.1.4.4 | Hanpo2_97364 | -
r_3109: PC phospholipase D (1-16:1, 2-18:1), cell envelope | H2O + phosphatidylcholine (1-16:1, 2-18:1) => choline + H+ + phosphatidate (1-16:1, 2-18:1) | cell envelope | 3.1.4.4 | Hanpo2_97364 | -
r_3110: PC phospholipase D (1-18:0, 2-18:1), cell envelope | H2O + phosphatidylcholine (1-18:0, 2-18:1) => choline + H+ + phosphatidate (1-18:0, 2-18:1) | cell envelope | 3.1.4.4 | Hanpo2_97364 | -
r_3111: PC phospholipase D (1-18:1, 2-18:1), cell envelope | H2O + phosphatidylcholine (1-18:1, 2-18:1) => choline + H+ + phosphatidate (1-18:1, 2-18:1) | cell envelope | 3.1.4.4 | Hanpo2_97364 | -
r_3224: DGPP phosphatase (1-16:0, 2-16:1), vacuolar membrane | H2O + 1,2-diacylglycerol 3-diphosphate (1-16:0, 2-16:1) => phosphatidate (1-16:0, 2-16:1) + phosphate + H+ | vacuolar membrane | 3.1.3.4, 3.1.3.81 | Hanpo2_103253 or Hanpo2_7041 | -
r_2352: PA phosphatase (1-16:0, 2-16:1), vacuolar membrane | phosphatidate (1-16:0, 2-16:1) + H2O => phosphate + diglyceride (1-16:0, 2-16:1) | vacuolar membrane | 3.1.3.4, 3.1.3.81 | Hanpo2_103253 or Hanpo2_7041 | -
r_3225: DGPP phosphatase (1-16:1, 2-16:1), vacuolar membrane | H2O + 1,2-diacylglycerol 3-diphosphate (1-16:1, 2-16:1) => phosphate + phosphatidate (1-16:1, 2-16:1) + H+ | vacuolar membrane | 3.1.3.4, 3.1.3.81 | Hanpo2_103253 or Hanpo2_7041 | -
r_2354: PA phosphatase (1-16:1, 2-16:1), vacuolar membrane | H2O + phosphatidate (1-16:1, 2-16:1) => phosphate + diglyceride (1-16:1, 2-16:1) | vacuolar membrane | 3.1.3.4, 3.1.3.81 | Hanpo2_103253 or Hanpo2_7041 | -
r_3226: DGPP phosphatase (1-18:0, 2-16:1), vacuolar membrane | H2O + 1,2-diacylglycerol 3-diphosphate (1-18:0, 2-16:1) => phosphate + phosphatidate (1-18:0, 2-16:1) + H+ | vacuolar membrane | 3.1.3.4, 3.1.3.81 | Hanpo2_103253 or Hanpo2_7041 | -
r_2356: PA phosphatase (1-18:0, 2-16:1), vacuolar membrane | H2O + phosphatidate (1-18:0, 2-16:1) => phosphate + diglyceride (1-18:0, 2-16:1) | vacuolar membrane | 3.1.3.4, 3.1.3.81 | Hanpo2_103253 or Hanpo2_7041 | -
r_3227: DGPP phosphatase (1-18:1, 2-16:1), vacuolar membrane | H2O + 1,2-diacylglycerol 3-diphosphate (1-18:1, 2-16:1) => phosphate + phosphatidate (1-18:1, 2-16:1) + H+ | vacuolar membrane | 3.1.3.4, 3.1.3.81 | Hanpo2_103253 or Hanpo2_7041 | -
r_2358: PA phosphatase (1-18:1, 2-16:1), vacuolar membrane | H2O + phosphatidate (1-18:1, 2-16:1) => phosphate + diglyceride (1-18:1, 2-16:1) | vacuolar membrane | 3.1.3.4, 3.1.3.81 | Hanpo2_103253 or Hanpo2_7041 | -
r_3228: DGPP phosphatase (1-16:0, 2-18:1), vacuolar membrane | H2O + 1,2-diacylglycerol 3-diphosphate (1-16:0, 2-18:1) => phosphate + phosphatidate (1-16:0, 2-18:1) + H+ | vacuolar membrane | 3.1.3.4, 3.1.3.81 | Hanpo2_103253 or Hanpo2_7041 | -
r_2353: PA phosphatase (1-16:0, 2-18:1), vacuolar membrane | H2O + phosphatidate (1-16:0, 2-18:1) => phosphate + diglyceride (1-16:0, 2-18:1) | vacuolar membrane | 3.1.3.4, 3.1.3.81 | Hanpo2_103253 or Hanpo2_7041 | -
r_3229: DGPP phosphatase (1-16:1, 2-18:1), vacuolar membrane | H2O + 1,2-diacylglycerol 3-diphosphate (1-16:1, 2-18:1) => phosphate + phosphatidate (1-16:1, 2-18:1) + H+ | vacuolar membrane | 3.1.3.4, 3.1.3.81 | Hanpo2_103253 or Hanpo2_7041 | -
r_2355: PA phosphatase (1-16:1, 2-18:1), vacuolar membrane | H2O + phosphatidate (1-16:1, 2-18:1) => phosphate + diglyceride (1-16:1, 2-18:1) | vacuolar membrane | 3.1.3.4, 3.1.3.81 | Hanpo2_103253 or Hanpo2_7041 | -
r_3230: DGPP phosphatase (1-18:0, 2-18:1), vacuolar membrane | H2O + 1,2-diacylglycerol 3-diphosphate (1-18:0, 2-18:1) => phosphate + phosphatidate (1-18:0, 2-18:1) + H+ | vacuolar membrane | 3.1.3.4, 3.1.3.81 | Hanpo2_103253 or Hanpo2_7041 | -
r_2357: PA phosphatase (1-18:0, 2-18:1), vacuolar membrane | H2O + phosphatidate (1-18:0, 2-18:1) => phosphate + diglyceride (1-18:0, 2-18:1) | vacuolar membrane | 3.1.3.4, 3.1.3.81 | Hanpo2_103253 or Hanpo2_7041 | -
r_3231: DGPP phosphatase (1-18:1, 2-18:1), vacuolar membrane | H2O + 1,2-diacylglycerol 3-diphosphate (1-18:1, 2-18:1) => phosphate + phosphatidate (1-18:1, 2-18:1) + H+ | vacuolar membrane | 3.1.3.4, 3.1.3.81 | Hanpo2_103253 or Hanpo2_7041 | -
r_2359: PA phosphatase (1-18:1, 2-18:1), vacuolar membrane | H2O + phosphatidate (1-18:1, 2-18:1) => phosphate + diglyceride (1-18:1, 2-18:1) | vacuolar membrane | 3.1.3.4, 3.1.3.81 | Hanpo2_103253 or Hanpo2_7041 | -
r_3244: lysoPA phosphatase (16:0), vacuolar membrane | H2O + 1-acyl-sn-glycerol 3-phosphate (16:0) => phosphate + 1-monoglyceride (16:0) | vacuolar membrane | 3.1.3.4, 3.1.3.81 | Hanpo2_103253 or Hanpo2_7041 | -
r_3245: lysoPA phosphatase (16:1), vacuolar membrane | H2O + 1-acyl-sn-glycerol 3-phosphate (16:1) => phosphate + 1-monoglyceride (16:1) | vacuolar membrane | 3.1.3.4, 3.1.3.81 | Hanpo2_103253 or Hanpo2_7041 | -
r_3246: lysoPA phosphatase (18:0), vacuolar membrane | H2O + 1-acyl-sn-glycerol 3-phosphate (18:0) => phosphate + 1-monoglyceride (18:0) | vacuolar membrane | 3.1.3.4, 3.1.3.81 | Hanpo2_103253 or Hanpo2_7041 | -
r_3247: lysoPA phosphatase (18:1), vacuolar membrane | H2O + 1-acyl-sn-glycerol 3-phosphate (18:1) => phosphate + 1-monoglyceride (18:1) | vacuolar membrane | 3.1.3.4, 3.1.3.81 | Hanpo2_103253 or Hanpo2_7041 | -
r_3264: TAG lipase (1-16:0, 2-16:1, 3-16:0), lipid particle | triglyceride (1-16:0, 2-16:1, 3-16:0) + H2O => H+ + palmitate + diglyceride (1-16:0, 2-16:1) | lipid particle | 3.1.1.-, 3.1.1.3 | Hanpo2_16477 or Hanpo2_99867 or Hanpo2_16477 or Hanpo2_16495 | -
r_3265: TAG lipase (1-16:0, 2-16:1, 3-16:1), lipid particle | triglyceride (1-16:0, 2-16:1, 3-16:1) + H2O => H+ + palmitoleate + diglyceride (1-16:0, 2-16:1) | lipid particle | 3.1.1.-, 3.1.1.3 | Hanpo2_16477 or Hanpo2_99867 or Hanpo2_16477 | -
r_3266: TAG lipase (1-16:0, 2-16:1, 3-18:0), lipid particle | triglyceride (1-16:0, 2-16:1, 3-18:0) + H2O => H+ + stearate + diglyceride (1-16:0, 2-16:1) | lipid particle | 3.1.1.-, 3.1.1.3 | Hanpo2_16477 or Hanpo2_99867 or Hanpo2_16477 | -
r_3267: TAG lipase (1-16:0, 2-16:1, 3-18:1), lipid particle | triglyceride (1-16:0, 2-16:1, 3-18:1) + H2O => H+ + oleate + diglyceride (1-16:0, 2-16:1) | lipid particle | 3.1.1.-, 3.1.1.3 | Hanpo2_16477 or Hanpo2_99867 or Hanpo2_16477 | -
r_3268: TAG lipase (1-16:1, 2-16:1, 3-16:0), lipid particle | triglyceride (1-16:1, 2-16:1, 3-16:0) + H2O => H+ + palmitate + diglyceride (1-16:1, 2-16:1) | lipid particle | 3.1.1.-, 3.1.1.3 | Hanpo2_16477 or Hanpo2_99867 or Hanpo2_16477 | -
r_3269: TAG lipase (1-16:1, 2-16:1, 3-16:1), lipid particle | triglyceride (1-16:1, 2-16:1, 3-16:1) + H2O => H+ + palmitoleate + diglyceride (1-16:1, 2-16:1) | lipid particle | 3.1.1.-, 3.1.1.3 | Hanpo2_16477 or Hanpo2_99867 or Hanpo2_16477 | -
r_3270: TAG lipase (1-16:1, 2-16:1, 3-18:0), lipid particle | triglyceride (1-16:1, 2-16:1, 3-18:0) + H2O => H+ + stearate + diglyceride (1-16:1, 2-16:1) | lipid particle | 3.1.1.-, 3.1.1.3 | Hanpo2_16477 or Hanpo2_99867 or Hanpo2_16477 | -
r_3271: TAG lipase (1-16:1, 2-16:1, 3-18:1), lipid particle | triglyceride (1-16:1, 2-16:1, 3-18:1) + H2O => H+ + oleate + diglyceride (1-16:1, 2-16:1) | lipid particle | 3.1.1.-, 3.1.1.3 | Hanpo2_16477 or Hanpo2_99867 or Hanpo2_16477 | -
r_3272: TAG lipase (1-18:0, 2-16:1, 3-16:0), lipid particle | triglyceride (1-18:0, 2-16:1, 3-16:0) + H2O => H+ + palmitate + diglyceride (1-18:0, 2-16:1) | lipid particle | 3.1.1.-, 3.1.1.3 | Hanpo2_16477 or Hanpo2_99867 or Hanpo2_16477 | -
r_3273: TAG lipase (1-18:0, 2-16:1, 3-16:1), lipid particle | triglyceride (1-18:0, 2-16:1, 3-16:1) + H2O => H+ + palmitoleate + diglyceride (1-18:0, 2-16:1) | lipid particle | 3.1.1.-, 3.1.1.3 | Hanpo2_16477 or Hanpo2_99867 or Hanpo2_16477 | -
r_3274: TAG lipase (1-18:0, 2-16:1, 3-18:0), lipid particle | triglyceride (1-18:0, 2-16:1, 3-18:0) + H2O => H+ + stearate + diglyceride (1-18:0, 2-16:1) | lipid particle | 3.1.1.-, 3.1.1.3 | Hanpo2_16477 or Hanpo2_99867 or Hanpo2_16477 | -
r_3275: TAG lipase (1-18:0, 2-16:1, 3-18:1), lipid particle | triglyceride (1-18:0, 2-16:1, 3-18:1) + H2O => H+ + oleate + diglyceride (1-18:0, 2-16:1) | lipid particle | 3.1.1.-, 3.1.1.3 | Hanpo2_16477 or Hanpo2_99867 or Hanpo2_16477 | -
r_3276: TAG lipase (1-18:1, 2-16:1, 3-16:0), lipid particle | triglyceride (1-18:1, 2-16:1, 3-16:0) + H2O => H+ + palmitate + diglyceride (1-18:1, 2-16:1) | lipid particle | 3.1.1.-, 3.1.1.3 | Hanpo2_16477 or Hanpo2_99867 or Hanpo2_16477 | -
r_3277: TAG lipase (1-18:1, 2-16:1, 3-16:1), lipid particle | triglyceride (1-18:1, 2-16:1, 3-16:1) + H2O => H+ + palmitoleate + diglyceride (1-18:1, 2-16:1) | lipid particle | 3.1.1.-, 3.1.1.3 | Hanpo2_16477 or Hanpo2_99867 or Hanpo2_16477 | -
r_3278: TAG lipase (1-18:1, 2-16:1, 3-18:0), lipid particle | triglyceride (1-18:1, 2-16:1, 3-18:0) + H2O => H+ + stearate + diglyceride (1-18:1, 2-16:1) | lipid particle | 3.1.1.-, 3.1.1.3 | Hanpo2_16477 or Hanpo2_99867 or Hanpo2_16477 | -
r_3279: TAG lipase (1-18:1, 2-16:1, 3-18:1), lipid particle | triglyceride (1-18:1, 2-16:1, 3-18:1) + H2O => H+ + oleate + diglyceride (1-18:1, 2-16:1) | lipid particle | 3.1.1.-, 3.1.1.3 | Hanpo2_16477 or Hanpo2_99867 or Hanpo2_16477 | -
r_3280: TAG lipase (1-16:0, 2-18:1, 3-16:0), lipid particle | triglyceride (1-16:0, 2-18:1, 3-16:0) + H2O => H+ + palmitate + diglyceride (1-16:0, 2-18:1) | lipid particle | 3.1.1.-, 3.1.1.3 | Hanpo2_16477 or Hanpo2_99867 or Hanpo2_16477 | -
r_3281: TAG lipase (1-16:0, 2-18:1, 3-16:1), lipid particle | triglyceride (1-16:0, 2-18:1, 3-16:1) + H2O => H+ + palmitoleate + diglyceride (1-16:0, 2-18:1) | lipid particle | 3.1.1.-, 3.1.1.3 | Hanpo2_16477 or Hanpo2_99867 or Hanpo2_16477 | -
r_3282: TAG lipase (1-16:0, 2-18:1, 3-18:0), lipid particle | triglyceride (1-16:0, 2-18:1, 3-18:0) + H2O => H+ + stearate + diglyceride (1-16:0, 2-18:1) | lipid particle | 3.1.1.-, 3.1.1.3 | Hanpo2_16477 or Hanpo2_99867 or Hanpo2_16477 | -
r_3283: TAG lipase (1-16:0, 2-18:1, 3-18:1), lipid particle | triglyceride (1-16:0, 2-18:1, 3-18:1) + H2O => H+ + oleate + diglyceride (1-16:0, 2-18:1) | lipid particle | 3.1.1.-, 3.1.1.3 | Hanpo2_16477 or Hanpo2_99867 or Hanpo2_16477 | -
r_3284: TAG lipase (1-16:1, 2-18:1, 3-16:0), lipid particle | triglyceride (1-16:1, 2-18:1, 3-16:0) + H2O => H+ + palmitate + diglyceride (1-16:1, 2-18:1) | lipid particle | 3.1.1.-, 3.1.1.3 | Hanpo2_16477 or Hanpo2_99867 or Hanpo2_16477 | -
r_3285: TAG lipase (1-16:1, 2-18:1, 3-16:1), lipid particle | triglyceride (1-16:1, 2-18:1, 3-16:1) + H2O => H+ + palmitoleate + diglyceride (1-16:1, 2-18:1) | lipid particle | 3.1.1.-, 3.1.1.3 | Hanpo2_16477 or Hanpo2_99867 or Hanpo2_16477 | -
r_3286: TAG lipase (1-16:1, 2-18:1, 3-18:0), lipid particle | triglyceride (1-16:1, 2-18:1, 3-18:0) + H2O => H+ + stearate + diglyceride (1-16:1, 2-18:1) | lipid particle | 3.1.1.-, 3.1.1.3 | Hanpo2_16477 or Hanpo2_99867 or Hanpo2_16477 | -
r_3287: TAG lipase (1-16:1, 2-18:1, 3-18:1), lipid particle | triglyceride (1-16:1, 2-18:1, 3-18:1) + H2O => H+ + oleate + diglyceride (1-16:1, 2-18:1) | lipid particle | 3.1.1.-, 3.1.1.3 | Hanpo2_16477 or Hanpo2_99867 or Hanpo2_16477 | -
r_3288: TAG lipase (1-18:0, 2-18:1, 3-16:0), lipid particle | triglyceride (1-18:0, 2-18:1, 3-16:0) + H2O => H+ + palmitate + diglyceride (1-18:0, 2-18:1) | lipid particle | 3.1.1.-, 3.1.1.3 | Hanpo2_16477 or Hanpo2_99867 or Hanpo2_16477 | -
r_3289: TAG lipase (1-18:0, 2-18:1, 3-16:1), lipid particle | triglyceride (1-18:0, 2-18:1, 3-16:1) + H2O => H+ + palmitoleate + diglyceride (1-18:0, 2-18:1) | lipid particle | 3.1.1.-, 3.1.1.3 | Hanpo2_16477 or Hanpo2_99867 or Hanpo2_16477 | -
r_3290: TAG lipase (1-18:0, 2-18:1, 3-18:0), lipid particle | triglyceride (1-18:0, 2-18:1, 3-18:0) + H2O => H+ + stearate + diglyceride (1-18:0, 2-18:1) | lipid particle | 3.1.1.-, 3.1.1.3 | Hanpo2_16477 or Hanpo2_99867 or Hanpo2_16477 | -
r_3291: TAG lipase (1-18:0, 2-18:1, 3-18:1), lipid particle | triglyceride (1-18:0, 2-18:1, 3-18:1) + H2O => H+ + oleate + diglyceride (1-18:0, 2-18:1) | lipid particle | 3.1.1.-, 3.1.1.3 | Hanpo2_16477 or Hanpo2_99867 or Hanpo2_16477 | -
r_3292: TAG lipase (1-18:1, 2-18:1, 3-16:0), lipid particle | triglyceride (1-18:1, 2-18:1, 3-16:0) + H2O => H+ + palmitate + diglyceride (1-18:1, 2-18:1) | lipid particle | 3.1.1.-, 3.1.1.3 | Hanpo2_16477 or Hanpo2_99867 or Hanpo2_16477 | -
r_3293: TAG lipase (1-18:1, 2-18:1, 3-16:1), lipid particle | triglyceride (1-18:1, 2-18:1, 3-16:1) + H2O => H+ + palmitoleate + diglyceride (1-18:1, 2-18:1) | lipid particle | 3.1.1.-, 3.1.1.3 | Hanpo2_16477 or Hanpo2_99867 or Hanpo2_16477 | -
r_3294: TAG lipase (1-18:1, 2-18:1, 3-18:0), lipid particle | triglyceride (1-18:1, 2-18:1, 3-18:0) + H2O => H+ + stearate + diglyceride (1-18:1, 2-18:1) | lipid particle | 3.1.1.-, 3.1.1.3 | Hanpo2_16477 or Hanpo2_99867 or Hanpo2_16477 | -
r_3295: TAG lipase (1-18:1, 2-18:1, 3-18:1), lipid particle | triglyceride (1-18:1, 2-18:1, 3-18:1) + H2O => H+ + oleate + diglyceride (1-18:1, 2-18:1) | lipid particle | 3.1.1.-, 3.1.1.3 | Hanpo2_16477 or Hanpo2_99867 or Hanpo2_16477 | -
r_3316: PC phospholipase A2 (1-16:0, 2-16:1), lipid particle | H2O + phosphatidylcholine (1-16:0, 2-16:1) => H+ + palmitoleate + 1-acylglycerophosphocholine (16:0) | lipid particle | 3.1.1.3 | Hanpo2_16477 | -
r_3317: PC phospholipase A2 (1-16:1, 2-16:1), lipid particle | H2O + phosphatidylcholine (1-16:1, 2-16:1) => H+ + palmitoleate + 1-acylglycerophosphocholine (16:1) | lipid particle | 3.1.1.3 | Hanpo2_16477 | -
r_3318: PC phospholipase A2 (1-18:0, 2-16:1), lipid particle | H2O + phosphatidylcholine (1-18:0, 2-16:1) => H+ + palmitoleate + 1-acylglycerophosphocholine (18:0) | lipid particle | 3.1.1.3 | Hanpo2_16477 | -
r_3319: PC phospholipase A2 (1-18:1, 2-16:1), lipid particle | H2O + phosphatidylcholine (1-18:1, 2-16:1) => H+ + palmitoleate + 1-acylglycerophosphocholine (18:1) | lipid particle | 3.1.1.3 | Hanpo2_16477 | -
r_3320: PC phospholipase A2 (1-16:0, 2-18:1), lipid particle | H2O + phosphatidylcholine (1-16:0, 2-18:1) => H+ + oleate + 1-acylglycerophosphocholine (16:0) | lipid particle | 3.1.1.3 | Hanpo2_16477 | -
r_3321: PC phospholipase A2 (1-16:1, 2-18:1), lipid particle | H2O + phosphatidylcholine (1-16:1, 2-18:1) => H+ + oleate + 1-acylglycerophosphocholine (16:1) | lipid particle | 3.1.1.3 | Hanpo2_16477 | -
r_3322: PC phospholipase A2 (1-18:0, 2-18:1), lipid particle | H2O + phosphatidylcholine (1-18:0, 2-18:1) => H+ + oleate + 1-acylglycerophosphocholine (18:0) | lipid particle | 3.1.1.3 | Hanpo2_16477 | -
r_3323: PC phospholipase A2 (1-18:1, 2-18:1), lipid particle | H2O + phosphatidylcholine (1-18:1, 2-18:1) => H+ + oleate + 1-acylglycerophosphocholine (18:1) | lipid particle | 3.1.1.3 | Hanpo2_16477 | -
r_3324: PE phospholipase A2 (1-16:0, 2-16:1), lipid particle | H2O + phosphatidylethanolamine (1-16:0, 2-16:1) => H+ + palmitoleate + 1-acylglycerophosphoethanolamine (16:0) | lipid particle | 3.1.1.3 | Hanpo2_16477 | -
r_3325: PE phospholipase A2 (1-16:1, 2-16:1), lipid particle | H2O + phosphatidylethanolamine (1-16:1, 2-16:1) => H+ + palmitoleate + 1-acylglycerophosphoethanolamine (16:1) | lipid particle | 3.1.1.3 | Hanpo2_16477 | -
r_3326: PE phospholipase A2 (1-18:0, 2-16:1), lipid particle | H2O + phosphatidylethanolamine (1-18:0, 2-16:1) => H+ + palmitoleate + 1-acylglycerophosphoethanolamine (18:0) | lipid particle | 3.1.1.3 | Hanpo2_16477 | -
r_3327: PE phospholipase A2 (1-18:1, 2-16:1), lipid particle | H2O + phosphatidylethanolamine (1-18:1, 2-16:1) => H+ + palmitoleate + 1-acylglycerophosphoethanolamine (18:1) | lipid particle | 3.1.1.3 | Hanpo2_16477 | -
r_3328: PE phospholipase A2 (1-16:0, 2-18:1), lipid particle | H2O + phosphatidylethanolamine (1-16:0, 2-18:1) => H+ + oleate + 1-acylglycerophosphoethanolamine (16:0) | lipid particle | 3.1.1.3 | Hanpo2_16477 | -
r_3329: PE phospholipase A2 (1-16:1, 2-18:1), lipid particle | H2O + phosphatidylethanolamine (1-16:1, 2-18:1) => H+ + oleate + 1-acylglycerophosphoethanolamine (16:1) | lipid particle | 3.1.1.3 | Hanpo2_16477 | -
r_3330: PE phospholipase A2 (1-18:0, 2-18:1), lipid particle | H2O + phosphatidylethanolamine (1-18:0, 2-18:1) => H+ + oleate + 1-acylglycerophosphoethanolamine (18:0) | lipid particle | 3.1.1.3 | Hanpo2_16477 | -
r_3331: PE phospholipase A2 (1-18:1, 2-18:1), lipid particle | H2O + phosphatidylethanolamine (1-18:1, 2-18:1) => H+ + oleate + 1-acylglycerophosphoethanolamine (18:1) | lipid particle | 3.1.1.3 | Hanpo2_16477 | -
r_0490: glycerol-3-phosphate dehydrogenase (fad) | FAD + glycerol 3-phosphate => dihydroxyacetone phosphate + FADH2 | mitochondrion | 1.1.5.3 | Hanpo2_16889 | -
r_0492: glycerol-3-phosphate dehydrogenase (NAD) | dihydroxyacetone phosphate + H+ + NADH => glycerol 3-phosphate + NAD | mitochondrion | 1.1.1.8 | Hanpo2_16566 | -